Regulon: LOC104248917 targets
Species: Nicotiana sylvestris
Database: PlantRegMap

Genes with the motif in their promoter (406):
ccsA, LOC104209999, LOC104210295, LOC104210517, LOC104210776, LOC104210777, LOC104210904, LOC104210906, LOC104210917, LOC104210952, LOC104211083, LOC104211095, LOC104211241, LOC104211376, LOC104211382, LOC104211548, LOC104211564, LOC104211832, LOC104212035, LOC104212061, LOC104212098, LOC104212172, LOC104212197, LOC104212314, LOC104212431,
LOC104212465, LOC104212644, LOC104212716, LOC104212835, LOC104212858, LOC104212900, LOC104213131, LOC104213195, LOC104213242, LOC104213426, LOC104213461, LOC104213480, LOC104213490, LOC104213796, LOC104214368, LOC104214602, LOC104214650, LOC104214704, LOC104214796, LOC104214857, LOC104214883, LOC104214884, LOC104215009, LOC104215015, LOC104215020,
LOC104215028, LOC104215152, LOC104215403, LOC104215503, LOC104215898, LOC104216385, LOC104216388, LOC104216400, LOC104216429, LOC104216536, LOC104216624, LOC104216626, LOC104216640, LOC104216694, LOC104216725, LOC104216727, LOC104216850, LOC104216864, LOC104216965, LOC104216992, LOC104217060, LOC104217248, LOC104217432, LOC104217628, LOC104217895,
LOC104218185, LOC104218238, LOC104218319, LOC104218449, LOC104218515, LOC104218553, LOC104218866, LOC104218892, LOC104218941, LOC104218969, LOC104218992, LOC104219002, LOC104219004, LOC104219021, LOC104219094, LOC104219115, LOC104219378, LOC104219468, LOC104219509, LOC104219802, LOC104219814, LOC104219935, LOC104219983, LOC104220092, LOC104220236,
LOC104220411, LOC104220466, LOC104220473, LOC104220512, LOC104220888, LOC104220900, LOC104221003, LOC104221050, LOC104221063, LOC104221208, LOC104221261, LOC104221400, LOC104221480, LOC104221539, LOC104221603, LOC104221662, LOC104221758, LOC104222033, LOC104222103, LOC104222167, LOC104222200, LOC104222212, LOC104222359, LOC104222397, LOC104222503,
LOC104222506, LOC104222742, LOC104222756, LOC104222941, LOC104222994, LOC104223160, LOC104223164, LOC104223174, LOC104223226, LOC104223604, LOC104224145, LOC104224323, LOC104224389, LOC104224525, LOC104224589, LOC104224624, LOC104224647, LOC104224655, LOC104224664, LOC104224992, LOC104225109, LOC104225448, LOC104225812, LOC104226113, LOC104226366,
LOC104226435, LOC104226514, LOC104226542, LOC104226543, LOC104226634, LOC104226862, LOC104226920, LOC104227073, LOC104227094, LOC104227251, LOC104227361, LOC104227412, LOC104227522, LOC104227612, LOC104227723, LOC104228050, LOC104228123, LOC104228213, LOC104228628, LOC104228673, LOC104228739, LOC104228761, LOC104228876, LOC104228887, LOC104229105,
LOC104229125, LOC104229281, LOC104229395, LOC104229588, LOC104229715, LOC104229739, LOC104229757, LOC104229842, LOC104229862, LOC104229889, LOC104229935, LOC104229986, LOC104230084, LOC104230305, LOC104230321, LOC104230344, LOC104230362, LOC104230479, LOC104230520, LOC104230564, LOC104230622, LOC104230666, LOC104230952, LOC104230953, LOC104231243,
LOC104231249, LOC104231320, LOC104231457, LOC104231479, LOC104231490, LOC104231542, LOC104231661, LOC104231782, LOC104231935, LOC104232042, LOC104232098, LOC104232143, LOC104232351, LOC104233025, LOC104233064, LOC104233118, LOC104233147, LOC104233148, LOC104233341, LOC104233409, LOC104233641, LOC104233755, LOC104233843, LOC104233870, LOC104233907,
LOC104233909, LOC104233931, LOC104234116, LOC104234118, LOC104234122, LOC104234296, LOC104234363, LOC104234410, LOC104234485, LOC104234630, LOC104234764, LOC104234791, LOC104234965, LOC104234967, LOC104235000, LOC104235109, LOC104235193, LOC104235199, LOC104235218, LOC104235249, LOC104235252, LOC104235410, LOC104235585, LOC104235667, LOC104235758,
LOC104235858, LOC104235873, LOC104235989, LOC104236062, LOC104236164, LOC104236166, LOC104236229, LOC104236276, LOC104236348, LOC104236505, LOC104236510, LOC104236516, LOC104236737, LOC104236977, LOC104237239, LOC104237293, LOC104237723, LOC104237995, LOC104238119, LOC104238131, LOC104238201, LOC104238382, LOC104238383, LOC104238472, LOC104238475,
LOC104238522, LOC104238811, LOC104238897, LOC104238941, LOC104239036, LOC104239045, LOC104239173, LOC104239296, LOC104239314, LOC104239335, LOC104239341, LOC104239398, LOC104239409, LOC104239446, LOC104239465, LOC104239489, LOC104239571, LOC104239631, LOC104239779, LOC104239926, LOC104239971, LOC104240012, LOC104240019, LOC104240085, LOC104240208,
LOC104240216, LOC104240422, LOC104240440, LOC104240482, LOC104240728, LOC104240863, LOC104240903, LOC104240911, LOC104240972, LOC104241193, LOC104241255, LOC104241422, LOC104241681, LOC104241766, LOC104241772, LOC104241858, LOC104242043, LOC104242076, LOC104242110, LOC104242227, LOC104242290, LOC104242297, LOC104242480, LOC104242527, LOC104242565,
LOC104242591, LOC104242612, LOC104242712, LOC104242753, LOC104243201, LOC104243302, LOC104243357, LOC104243440, LOC104243583, LOC104243659, LOC104243670, LOC104243736, LOC104243871, LOC104243957, LOC104243990, LOC104244108, LOC104244111, LOC104244117, LOC104244269, LOC104244309, LOC104244605, LOC104244662, LOC104244753, LOC104245012, LOC104245297,
LOC104245461, LOC104245548, LOC104245712, LOC104245716, LOC104245894, LOC104245913, LOC104246048, LOC104246327, LOC104246542, LOC104246595, LOC104246610, LOC104246706, LOC104246799, LOC104246965, LOC104247410, LOC104247586, LOC104247631, LOC104247839, LOC104247858, LOC104247995, LOC104248003, LOC104248192, LOC104248233, LOC104248239, LOC104248263,
LOC104248299, LOC104248328, LOC104248353, LOC104248437, LOC104248595, LOC104248722, LOC104248775, LOC104248817, LOC104248821, LOC104248832, LOC104248880, LOC104248974, LOC104249014, LOC104249168, LOC104249201, LOC104249247, LOC104249489, LOC104249743, LOC104249874, LOC104249999, LOC104250155, NisyCp031, TRNAC-GCA, TRNAE-CUC, TRNAG-GCC,
TRNAR-CCG, TRNAT-UGU, TRNAV-AAC, trnC, trnL, trnT
